# Pentose phosphate pathway - Acinetobacter variabilis
KEGG pathway avb00030
Organism: Acinetobacter variabilis (Prokaryotes > Bacteria > other Gammaproteobacteria > Acinetobacter)
Projected from a reference pathway through KEGG orthologs, so not all of it need apply to this organism.
Class: Metabolism > Carbohydrate metabolism

[Pentose phosphate pathway, non-oxidative phase, fructose-6P => ribose-5P (module M00007, complete in this genome)]
(1) D-Fructose 6-phosphate + D-Glyceraldehyde 3-phosphate <=> D-Erythrose 4-phosphate + D-Xylulose 5-phosphate (R01067, EC 2.2.1.1). Catalysed by transketolase: tktA (RYU24_18750).
(2) D-Erythrose 4-phosphate + D-Fructose 6-phosphate <=> Sedoheptulose 7-phosphate + D-Glyceraldehyde 3-phosphate. Sedoheptulose 7-phosphate + D-Glyceraldehyde 3-phosphate <=> D-Erythrose 4-phosphate + D-Fructose 6-phosphate (R08575, EC 2.2.1.2). Catalysed by transaldolase: tal (RYU24_12810).
(3) Sedoheptulose 7-phosphate + D-Glyceraldehyde 3-phosphate <=> D-Ribose 5-phosphate + D-Xylulose 5-phosphate (R01641, EC 2.2.1.1). Catalysed by transketolase: tktA.
(4) D-Xylulose 5-phosphate <=> D-Ribulose 5-phosphate. D-Ribulose 5-phosphate <=> D-Xylulose 5-phosphate (R01529, EC 5.1.3.1). Catalysed by ribulose-phosphate 3-epimerase: rpe (RYU24_24450).
(5) D-Ribulose 5-phosphate <=> D-Ribose 5-phosphate. D-Ribose 5-phosphate <=> D-Ribulose 5-phosphate (R01056, EC 5.3.1.6). Catalysed by ribose 5-phosphate isomerase A: rpiA (RYU24_17380).

[Pentose phosphate pathway (Pentose phosphate cycle) (module M00004, partly present)]
(1) beta-D-Glucose 6-phosphate => D-Glucono-1,5-lactone 6-phosphate. Reaction R02736 or R10907. No gene is listed for this step.
(2) D-Glucono-1,5-lactone 6-phosphate => 6-Phospho-D-gluconate. Reaction R02035. No gene is listed for this step.
(3) 6-Phospho-D-gluconate => D-Ribulose 5-phosphate. Reaction R01528 or R10221. No gene is listed for this step.
(4) D-Ribulose 5-phosphate <=> D-Xylulose 5-phosphate. Reaction R01529 (rpe), as in step 4 of module M00007.
(5) From the product of step 3: D-Ribulose 5-phosphate <=> D-Ribose 5-phosphate. Reaction R01056 (rpiA), as in step 5 of module M00007.
(6) D-Ribose 5-phosphate + D-Xylulose 5-phosphate <=> Sedoheptulose 7-phosphate + D-Glyceraldehyde 3-phosphate. Reaction R01641 (tktA), as in step 3 of module M00007.
(7) Sedoheptulose 7-phosphate + D-Glyceraldehyde 3-phosphate <=> D-Erythrose 4-phosphate + D-Fructose 6-phosphate. Reaction R08575 (tal), as in step 2 of module M00007.
(8) D-Erythrose 4-phosphate + D-Xylulose 5-phosphate <=> D-Fructose 6-phosphate + D-Glyceraldehyde 3-phosphate. Reaction R01067 (tktA), as in step 1 of module M00007.
(9) D-Fructose 6-phosphate <=> alpha-D-Glucose 6-phosphate. alpha-D-Glucose 6-phosphate <=> D-Fructose 6-phosphate (R13199, EC 5.3.1.9). Catalysed by glucose-6-phosphate isomerase: pgi (RYU24_00950).
(10) alpha-D-Glucose 6-phosphate <=> beta-D-Glucose 6-phosphate (R02739, EC 5.3.1.9). Catalysed by glucose-6-phosphate isomerase: pgi.

[Further reactions]
* D-Fructose 1,6-bisphosphate <=> D-Glyceraldehyde 3-phosphate. D-Fructose 1,6-bisphosphate <=> Glycerone phosphate + D-Glyceraldehyde 3-phosphate (R01068, EC 4.1.2.13). Catalysed by fructose-bisphosphate aldolase, class II: fba (RYU24_17880).
* D-Ribose 5-phosphate <=> 5-Phospho-alpha-D-ribose 1-diphosphate. ATP + D-Ribose 5-phosphate <=> AMP + 5-Phospho-alpha-D-ribose 1-diphosphate (R01049, EC 2.7.6.1). Catalysed by ribose-phosphate pyrophosphokinase: prs (RYU24_08640).
* D-Fructose 1,6-bisphosphate => D-Fructose 6-phosphate. D-Fructose 1,6-bisphosphate + H2O <=> D-Fructose 6-phosphate + Orthophosphate (R00762, EC 3.1.3.11). Catalysed by fructose-1,6-bisphosphatase I: fbp_2 (RYU24_09700).
* alpha-D-Glucose 6-phosphate <=> beta-D-Fructose 6-phosphate (R02740, EC 5.3.1.9). Catalysed by glucose-6-phosphate isomerase: pgi.
* D-Gluconic acid <=> 2-Keto-D-gluconic acid. D-Gluconic acid + NADP+ <=> 2-Keto-D-gluconic acid + NADPH + H+ (R01739, EC 1.1.1.215). Catalysed by glyoxylate/hydroxypyruvate/2-ketogluconate reductase: tkrA (RYU24_19240).
* alpha-D-Ribose 1-phosphate <=> D-Ribose 5-phosphate (R01057, EC 5.4.2.2). Catalysed by phosphomannomutase / phosphoglucomutase: algC (RYU24_23600).
* D-Glucose => D-Glucono-1,5-lactone. D-Glucose + Ubiquinone <=> D-Glucono-1,5-lactone + Ubiquinol (R06620, EC 1.1.5.2). Catalysed by quinoprotein glucose dehydrogenase: gcd (RYU24_16440).

[Modules complete in this genome]
* PRPP biosynthesis, ribose-5P => PRPP (M00005)
* Pentose phosphate pathway, non-oxidative phase, fructose-6P => ribose-5P (M00007)
